Organism: Homo sapiens

Components:
- SLITRK3 (SLIT and NTRK-like protein 3, UniProt O94933)
- PLCB1 (1-phosphatidylinositol 4,5-bisphosphate phosphodiesterase beta-1, UniProt Q9NQ66)
- ZNRF3 (E3 ubiquitin-protein ligase ZNRF3, UniProt Q9ULT6)

hu.MAP: huMAP3_15163.1
Evidence: machine learning method evidence used in automatic assertion (ECO:0008004)

Complex: Predicted complex PLCB1-SLITRK3-ZNRF3
Complex Portal accession: CPX-23787